MapMan bin: Solute transport > primary active transport > ABC superfamily > ABC2 family > subfamily ABCG transporter
Species: Malus domestica
Database: MapMan bin assignment (PLAZA 5.0)
Identifier: 24.1.3.2.2
Parent bin: Solute transport > primary active transport > ABC superfamily > ABC2 family

Genes assigned to this bin (76):
- MD02G1032700
- MD05G1187400
- MD12G1132000
- MD15G1134300
- MD11G1159100
- MD12G1045900
- MD10G1048700
- MD11G1185400
- MD14G1074800
- MD15G1000600
- MD01G1117400
- MD05G1187100
- MD03G1172200
- MD16G1138000
- MD01G1210800
- MD05G1187200
- MD00G1036800
- MD17G1201000
- MD00G1214200
- MD12G1210200
- MD09G1204000
- MD03G1125800
- MD13G1049400
- MD12G1021000
- MD03G1240800
- MD03G1172300
- MD09G1217300
- MD15G1117900
- MD04G1116300
- MD12G1020900
- MD09G1203500
- MD17G1184700
- MD04G1197400
- MD08G1140900
- MD08G1001300
- MD05G1042600
- MD03G1123900
- MD08G1208900
- MD08G1141400
- MD05G1042200
- MD00G1165400
- MD15G1145300
- MD11G1189900
- MD14G1018100
- MD03G1222900
- MD13G1141600
- MD11G1075100
- MD09G1044300
- MD15G1117800
- MD12G1115400
- MD10G1175000
- MD11G1159200
- MD10G1017900
- MD11G1036200
- MD12G1020800
- MD08G1209000
- MD10G1049900
- MD09G1204200
- MD02G1040300
- MD11G1159000
- MD14G1017900
- MD11G1140900
- MD11G1240300
- MD04G1187600
- MD09G1203700
- MD02G1254900
- MD13G1027300
- MD03G1137000
- MD16G1137900
- MD16G1050400
- MD07G1184900
- MD12G1076400
- MD11G1260200
- MD03G1136800
- MD09G1204300
- MD14G1044500
